A KEGG organism pathway
Organism: Acetivibrio clariflavus (Prokaryotes > Bacteria > Clostridia > Acetivibrio)
Genes are placed on KEGG's reference pathway by orthology. The organism may not use every step.

Reactions:
L-Tyrosine <=> 3-(4-Hydroxyphenyl)pyruvate. L-Tyrosine + 2-Oxoglutarate <=> 3-(4-Hydroxyphenyl)pyruvate + L-Glutamate (R00734, EC 2.6.1.1, 2.6.1.9). Catalysed by aspartate aminotransferase: Clocl_1804; histidinol-phosphate aminotransferase: Clocl_3928; aspartate aminotransferase: Clocl_2562.
Prephenate => 3-(4-Hydroxyphenyl)pyruvate. Prephenate + NAD+ <=> 3-(4-Hydroxyphenyl)pyruvate + CO2 + NADH + H+ (R01728, EC 1.3.1.12). Catalysed by prephenate dehydrogenase: Clocl_0539.

This pathway is Novobiocin biosynthesis - Acetivibrio clariflavus.
KEGG pathway ccl00401
Class: Metabolism > Biosynthesis of other secondary metabolites
